Organism: Beta vulgaris subsp. vulgaris
Source: MapMan bin assignment (MapMan store resource 534)

Genes assigned to this bin (3):
- bv1_011240_dack
- bv3_051310_fkux
- bv4_080290_faws

MapMan bin: RNA processing > pre-RNA splicing > spliceosome-associated non-snRNP factor activities > splicing factor (NSR)
Identifier: 16.1.4.7
Parent bin: RNA processing > pre-RNA splicing > spliceosome-associated non-snRNP factor activities
